Organism: Pseudalgibacter alginicilyticus HZ22, genome GCF_001310225.1 (Bacteroidota); 7 of 10 orthologous groups of one pathway present.

- ThrA, Homoserine dehydrogenase (COG0460; EC 1.1.1.3): APS56_RS03575 (WP_054724841.1, 814 aa), APS56_RS07430 (WP_054726716.1, 1131 aa)
- MetC, Cystathionine gamma-synthase (COG0626; EC 2.5.1.48): APS56_RS07425 (WP_054726714.1, 389 aa)
- MET2, Homoserine O-acetyltransferase (COG2021; EC 2.3.1.31): APS56_RS07430 (WP_054726716.1, 1131 aa)
- MET17, O-acetylhomoserine sulfhydrylase (COG2873; EC 2.5.1.49): APS56_RS07435 (WP_054726719.1, 424 aa)
- MetH1, Methionine synthase I (cobalamin-dependent), methyltransferase domain (COG0646; EC 2.1.1.13): APS56_RS07365 (WP_054726684.1, 338 aa)
- MetH2, Methionine synthase I, cobalamin-binding domain (COG1410; EC 2.1.1.13): APS56_RS07360 (WP_054726681.1, 891 aa)
- MetK, S-adenosylmethionine synthetase (COG0192; EC 2.5.1.6): APS56_RS08775 (WP_054727264.1, 417 aa)
Not found in this genome: MetA (COG1897), MetE (COG0620), MetK2 (COG1812)

Pathway or system: Methionine biosynthesis.
